Phytoene biosynthesis in Kocuria sediminis

Class: Carotenoid biosynthesis. Proteins placed by automatic annotation (unreviewed entries).

Other members. Genes: crtI (GMA12_14715, A0A6N8GQ69)
